Organism: Fusarium verticillioides 7600. Proteins placed by automatic annotation (unreviewed entries).

Other members. Genes: FVEG_07261 (W7MHE4), FVEG_08828 (W7MN60), FVEG_09861 (W7MSS3), FVEG_13207 (W7N504)

Pathway: xylan degradation (glycan degradation) in Fusarium verticillioides 7600.
